Folate Metabolism in Promicromonospora sukumoe 327MFSha3 1
Subsystem of EMBL GEMs Promicromonospora sukumoe 327MFSha3 1, a genome-scale metabolic model of Promicromonospora sukumoe 327MFSha3 1. It holds 14 reactions and 11 genes.
The model file names no subsystems; reactions are grouped by the subsystem or pathway that their identifiers have in BiGG, VMH, KEGG or MetaCyc, so a group may be only a fragment of its pathway.

1. Folate reductase (FOLR2), EC 1.5.1.3
   Nicotinamide adenine dinucleotide phosphate - reduced + Folate => 7,8-Dihydrofolate + Nicotinamide adenine dinucleotide phosphate  (cytosol)
   Genes: WP_020017235.1

2. Glycolaldehyde dehydrogenase (GCALDD), EC 1.2.1.21
   Glycolaldehyde + H2O + Nicotinamide adenine dinucleotide => Glycolate + 2 H+ + Nicotinamide adenine dinucleotide - reduced  (cytosol)
   Genes: WP_020014413.1

3. 2-amino-4-hydroxy-6-hydroxymethyldihydropteridine diphosphokinase (HPPK)
   ATP + 2 Amino 4 hydroxy 6 hydroxymethyl 7 8 dihydropteridine => AMP + H+ + 2 Amino 4 hydroxy 6 hydroxymethyl 7 8 dihydropteridine diphosphate  (cytosol)
   Genes: WP_084468450.1

4. Dihydropteroate synthase (FOLD3), EC 2.5.1.15
   4-Aminobenzoate + 2 Amino 4 hydroxy 6 hydroxymethyl 7 8 dihydropteridine diphosphate => Dihydropteroate + Diphosphate  (cytosol)
   Genes: WP_020013385.1 or WP_020017937.1 or WP_084468450.1

5. Aminomethyltransferase (FOMETRi), EC 2.1.2.10
   5-Formyltetrahydrofolate + H+ => H2O + 5,10-Methenyltetrahydrofolate  (cytosol)
   Genes: WP_020013590.1

6. Methenyltetrahydrofolate cyclohydrolase (MTHFC), EC 3.5.4.9
   H2O + 5,10-Methenyltetrahydrofolate <=> 10-Formyltetrahydrofolate + H+  (cytosol)
   Genes: WP_020016299.1

7. Formyltetrahydrofolate deformylase (FTHFD), EC 3.5.1.10
   10-Formyltetrahydrofolate + H2O => Formate + H+ + 5,6,7,8-Tetrahydrofolate  (cytosol)
   Genes: WP_020016292.1

8. Glycine Cleavage System (GLYCL), EC 2.1.2.10
   Glycine + Nicotinamide adenine dinucleotide + 5,6,7,8-Tetrahydrofolate => CO2 + 5,10-Methylenetetrahydrofolate + Nicotinamide adenine dinucleotide - reduced + Ammonium  (cytosol)
   Genes: WP_020013454.1

9. Methylenetetrahydrofolate dehydrogenase (NADP) (MTHFD), EC 1.5.1.5
   5,10-Methylenetetrahydrofolate + Nicotinamide adenine dinucleotide phosphate <=> 5,10-Methenyltetrahydrofolate + Nicotinamide adenine dinucleotide phosphate - reduced  (cytosol)
   Genes: WP_020016299.1

10. Tetrahydrofolate aminomethyltransferase (THFAT), EC 2.1.2.10
   H2O + 5,10-Methenyltetrahydrofolate => 5-Formyltetrahydrofolate + H+  (cytosol)

11. 5 formethyltetrahydrofolate cyclo ligase (FTHFCL), EC 6.3.3.2
   5-Formyltetrahydrofolate + ATP => ADP + 5,10-Methenyltetrahydrofolate + Phosphate  (cytosol)
   Genes: WP_020017210.1

12. Methylenetetrahydrofolate dehydrogenase  NAD (MTHFD2i), EC 1.5.1.15
   5,10-Methylenetetrahydrofolate + Nicotinamide adenine dinucleotide => 5,10-Methenyltetrahydrofolate + Nicotinamide adenine dinucleotide - reduced  (cytosol)
   Genes: WP_020016299.1

13. 5,10-methylenetetrahydrofolate reductase (NADH) (MTHFR2), EC 1.5.1.20
   2 H+ + 5,10-Methylenetetrahydrofolate + Nicotinamide adenine dinucleotide - reduced => 5-Methyltetrahydrofolate + Nicotinamide adenine dinucleotide  (cytosol)
   Genes: WP_020013600.1

14. 5 10 methylenetetrahydrofolatereductase  NADPH (MTHFR3), EC 1.5.1.20
   2 H+ + 5,10-Methylenetetrahydrofolate + Nicotinamide adenine dinucleotide phosphate - reduced => 5-Methyltetrahydrofolate + Nicotinamide adenine dinucleotide phosphate  (cytosol)
   Genes: WP_020013600.1